Amino acids and related molecules in Microbacterium hominis NBRC 15708
Subsystem of EMBL GEMs Microbacterium hominis NBRC 15708, a genome-scale metabolic model of Microbacterium hominis NBRC 15708. It holds 7 reactions and 6 genes.
The model file names no subsystems; reactions are grouped by the subsystem or pathway that their identifiers have in BiGG, VMH, KEGG or MetaCyc, so a group may be only a fragment of its pathway.

1. Arginase (ARGN_1), EC 3.5.3.1
   L-Arginine + H2O → Urea + L Ornithine  (cytosol)
   Genes: WP_061782535.1

2. Ornithine transaminase (ORNTA_1), EC 2.6.1.13
   2-Oxoglutarate + L Ornithine → L-Glutamate + L-Glutamate 5-semialdehyde  (cytosol)
   Genes: WP_061782466.1

3. Dihydroxy acid dehydratase  2 3 dihydroxy 3 methylpentanoate (DHAD3)
   (R)-2,3-Dihydroxy-3-methylpentanoate → H2O + R 2 Oxo 3 methylpentanoate  (cytosol)

4. Isoleucine dehydrogenase (ILEDHr), EC 1.4.1.20, 1.4.1.9
   H2O + L-Isoleucine + NAD+ ⇌ H+ + NADH + Ammonium + R 2 Oxo 3 methylpentanoate  (cytosol)
   Genes: WP_061782106.1

5. Imidazolonepropionase (IZPN_1), EC 3.5.2, 3.5.2.7
   H2O + 4-Imidazolone-5-propanoate → N-Formimidoyl-L-glutamate  (cytosol)
   Genes: WP_061782111.1

6. Formimidoylglutamase (FGLU_1), EC 3.5.3.8
   H2O + N-Formimidoyl-L-glutamate → L-Glutamate + Formamide  (cytosol)
   Genes: WP_061782156.1

7. Tryptophanase  L cysteine (TRPAS1), EC 4.4.1.1, 4.4.1.28, 4.4.1.8
   L-Cysteine + H2O → H+ + Hydrogen sulfide + Ammonium + Pyruvate  (cytosol)
   Genes: WP_060960869.1